Folate Metabolism in Desulfotomaculum hydrothermale Lam5 DSM 18033
Subsystem of EMBL GEMs Desulfotomaculum hydrothermale Lam5 DSM 18033, a genome-scale metabolic model of Desulfotomaculum hydrothermale Lam5 DSM 18033. It holds 10 reactions and 8 genes.
The model file names no subsystems; reactions are grouped by the subsystem or pathway that their identifiers have in BiGG, VMH, KEGG or MetaCyc, so a group may be only a fragment of its pathway.

reaction | equation | compartment | EC | gene rule | PMID
Formate-tetrahydrofolate ligase | ATP + Formate + 5,6,7,8-Tetrahydrofolate => 10-Formyltetrahydrofolate + ADP + Phosphate | cytosol | 6.3.4.3 | WP_008412163.1 or WP_008412615.1 | -
Methenyltetrahydrofolate cyclohydrolase | H2O + 5,10-Methenyltetrahydrofolate <=> 10-Formyltetrahydrofolate + H+ | cytosol | 3.5.4.9 | WP_008412163.1 or WP_008412615.1 or WP_008412616.1 | -
Glycolaldehyde dehydrogenase | Glycolaldehyde + H2O + NAD+ => Glycolate + 2 H+ + NADH | cytosol | 1.2.1.21 | - | -
2-amino-4-hydroxy-6-hydroxymethyldihydropteridine diphosphokinase | ATP + 2 Amino 4 hydroxy 6 hydroxymethyl 7 8 dihydropteridine => AMP + H+ + 2 Amino 4 hydroxy 6 hydroxymethyl 7 8 dihydropteridine diphosphate | cytosol | - | WP_008412209.1 | -
Dihydropteroate synthase | 4-Aminobenzoate + 2 Amino 4 hydroxy 6 hydroxymethyl 7 8 dihydropteridine diphosphate => Dihydropteroate + Diphosphate | cytosol | 2.5.1.15 | WP_008412206.1 | -
Methylenetetrahydrofolate dehydrogenase (NADP) | 5,10-Methylenetetrahydrofolate + NADP+ <=> 5,10-Methenyltetrahydrofolate + NADPH | cytosol | 1.5.1.5 | WP_008412615.1 | -
Tetrahydrofolate aminomethyltransferase | H2O + 5,10-Methenyltetrahydrofolate => 5-Formyltetrahydrofolate + H+ | cytosol | 2.1.2.10 | WP_008411835.1 | -
5 formethyltetrahydrofolate cyclo ligase | 5-Formyltetrahydrofolate + ATP => ADP + 5,10-Methenyltetrahydrofolate + Phosphate | cytosol | 6.3.3.2 | WP_008411277.1 | -
Methylenetetrahydrofolate dehydrogenase  NAD | 5,10-Methylenetetrahydrofolate + NAD+ => 5,10-Methenyltetrahydrofolate + NADH | cytosol | 1.5.1.15 | WP_008412615.1 | -
5 10 methylenetetrahydrofolatereductase  NADPH | 2 H+ + 5,10-Methylenetetrahydrofolate + NADPH => 5-Methyltetrahydrofolate + NADP+ | cytosol | 1.5.1.20 | WP_008409631.1 | -

Genes: WP_008412206.1, WP_008411277.1, WP_008412163.1, WP_008412615.1, WP_008412209.1, WP_008412616.1, WP_008409631.1, WP_008411835.1